AGORA2 Enterococcus faecalis ERR2221228: Pyrimidine catabolism
Organism: Enterococcus faecalis ERR2221228
15 reactions and 10 genes.

1. Cytosine Deaminase, EC 3.5.4.1
   cytosine + H2O + H+ -> Ammonium + uracil  (cytosol)
   Genes: ERR2221228.contigs.RAST.CDS.187 or ERR2221228.contigs.RAST.CDS.188 or ERR2221228.contigs.RAST.CDS.1710 or ERR2221228.contigs.RAST.CDS.1698

2. Pyrimidine-Nucleoside Phosphorylase (Uracil), EC 2.4.2.2, 2.4.2.3
   phosphate + Uridine <-> alpha-D-Ribose 1-phosphate + uracil  (cytosol)
   Genes: ERR2221228.contigs.RAST.CDS.1857

3. pyrimidine nucleoside phosphorylase cytosine, EC 2.4.2.2
   cytosine + alpha-D-Ribose 1-phosphate <-> Cytidine + phosphate  (cytosol)
   Genes: ERR2221228.contigs.RAST.CDS.1857

4. Cytidine Deaminase, EC 3.5.4.5
   Cytidine + H2O + H+ -> Ammonium + Uridine  (cytosol)
   Genes: ERR2221228.contigs.RAST.CDS.1855

5. DCMP Deaminase, EC 3.5.4.12
   dCMP + H2O + H+ <-> dUMP + Ammonium  (cytosol)
   Genes: ERR2221228.contigs.RAST.CDS.2722

6. 5-Nucleotidase (dUMP), EC 3.1.3.5, 3.1.3.89
   dUMP + H2O -> Deoxyuridine + phosphate  (cytosol)
   Genes: ERR2221228.contigs.RAST.CDS.504

7. Dihydropyrimidinase (5, 6-Dihydrouracil), EC 3.5.2.2
   5,6-dihydrouracil + H2O -> N-carbamoyl-beta-alaninate + H+  (cytosol)
   Genes: ERR2221228.contigs.RAST.CDS.2270

8. Dihydropyrimidinase (Dihydrothymine), EC 3.5.2.2
   5,6-dihydrothymine + H2O -> 3-Ureidoisobutyrate + H+  (cytosol)
   Genes: ERR2221228.contigs.RAST.CDS.2270

9. DUTP Diphosphatase, EC 3.6.1.-, 3.6.1.23, 3.6.1.9
   dUTP + H2O -> dUMP + H+ + Diphosphate  (cytosol)
   Genes: ERR2221228.contigs.RAST.CDS.485

10. 5-Methylcytosine aminohydrolase, EC 3.5.4.1
   5-Methylcytosine + H2O + H+ -> Ammonium + Thymine  (cytosol)
   Genes: ERR2221228.contigs.RAST.CDS.188 or ERR2221228.contigs.RAST.CDS.187 or ERR2221228.contigs.RAST.CDS.1710 or ERR2221228.contigs.RAST.CDS.1698

11. 5-Nucleotidase (UMP), EC 3.1.3.5
   H2O + UMP -> phosphate + Uridine  (cytosol)
   Genes: ERR2221228.contigs.RAST.CDS.504

12. 5-Nucleotidase (dCMP), EC 3.1.3.5, 3.1.3.89
   dCMP + H2O -> Deoxycytidine + phosphate  (cytosol)
   Genes: ERR2221228.contigs.RAST.CDS.504

13. Deoxycytidine Deaminase, EC 3.5.4.5
   Deoxycytidine + H2O + H+ -> Deoxyuridine + Ammonium  (cytosol)
   Genes: ERR2221228.contigs.RAST.CDS.1855

14. 5-Nucleotidase (CMP), EC 3.1.3.5, 3.1.3.91
   CMP + H2O -> Cytidine + phosphate  (cytosol)
   Genes: ERR2221228.contigs.RAST.CDS.504

15. 5-Nucleotidase (dTMP), EC 3.1.3.35, 3.1.3.5, 3.1.3.89
   dTMP + H2O -> phosphate + Thymidine  (cytosol)
   Genes: ERR2221228.contigs.RAST.CDS.504